Spermidine biosynthesis in Nitrosomonas marina

Class: Amine and polyamine biosynthesis. Proteins placed by automatic annotation (unreviewed entries).

Sub-pathway: spermidine from putrescine
Step 1 of 1: spermidine synthase (EC 2.5.1.16). Genes: speE (SAMN05216326_1371, A0A1I0FDE1)
  S-adenosyl 3-(methylsulfanyl)propylamine + putrescine = S-methyl-5'-thioadenosine + spermidine + H(+) [RHEA:12721]
